Lipid IV(A) biosynthesis in Pseudidiomarina aquimaris

Class: Glycolipid biosynthesis. Proteins placed by automatic annotation (unreviewed entries).

Sub-pathway: lipid IV(A) from (3R)-3-hydroxytetradecanoyl-[acyl-carrier-protein] and UDP-N-acetyl-alpha-D-glucosamine
Step 1 of 6: acyl-[acyl-carrier-protein]--UDP-N-acetylglucosamine O-acyltransferase (EC 2.3.1.129). Genes: lpxA (CWE21_02355, A0A432XQG2)
  a (3R)-hydroxyacyl-[ACP] + UDP-N-acetyl-alpha-D-glucosamine = a UDP-3-O-[(3R)-3-hydroxyacyl]-N-acetyl-alpha-D-glucosamine + holo-[ACP] [RHEA:67812]
Step 2 of 6: UDP-3-O-acyl-N-acetylglucosamine deacetylase (EC 3.5.1.108). Genes: lpxC (CWE21_03370, A0A432XNB6)
  a UDP-3-O-[(3R)-3-hydroxyacyl]-N-acetyl-alpha-D-glucosamine + H2O = a UDP-3-O-[(3R)-3-hydroxyacyl]-alpha-D-glucosamine + acetate [RHEA:67816]
Step 4 of 6: UDP-2,3-diacylglucosamine diphosphatase (EC 3.6.1.54). Genes: lpxH (CWE21_07565, A0A432XG16)
  UDP-2-N,3-O-bis[(3R)-3-hydroxytetradecanoyl]-alpha-D-glucosamine + H2O = 2-N,3-O-bis[(3R)-3-hydroxytetradecanoyl]-alpha-D-glucosaminyl 1-phosphate + UMP + 2 H(+) [RHEA:25213]
Step 6 of 6: tetraacyldisaccharide 4'-kinase (EC 2.7.1.130). Genes: lpxK (CWE21_05765, A0A432XJR3)
  a lipid A disaccharide + ATP = a lipid IVA + ADP + H(+) [RHEA:67840]
